Organism: Chara braunii
Source: MapMan bin assignment (PLAZA 5.0)

Genes assigned to this bin (16):
CBR_g11111, CBR_g18725, CBR_g19026, CBR_g26305, CBR_g29656, CBR_g29659, CBR_g29910, CBR_g30794, CBR_g31701, CBR_g32496, CBR_g38077, CBR_g48120, CBR_g49113, CBR_g49189, CBR_g66761, CBR_g84888

MapMan bin: Protein modification > protein folding > protein folding catalyst (FKBP)
Identifier: 18.13.2
Parent bin: Protein modification > protein folding
